UMP biosynthesis via de novo pathway in Alternaria atra

Class: Pyrimidine metabolism. Proteins placed by automatic annotation (unreviewed entries).

Sub-pathway: (S)-dihydroorotate from bicarbonate
Step 2 of 3: aspartate carbamoyltransferase (EC 2.1.3.2); carbamoyl-phosphate synthase (glutamine-hydrolyzing) (EC 6.3.5.5); carbamoyl-phosphate synthase (ammonia) (EC 6.3.4.16); glutaminase (EC 3.5.1.2). Genes: ALTATR162_LOCUS6283 (A0A8J2N796)
  carbamoyl phosphate + L-aspartate = N-carbamoyl-L-aspartate + phosphate + H(+) [RHEA:20013]
  hydrogencarbonate + L-glutamine + 2 ATP + H2O = carbamoyl phosphate + L-glutamate + 2 ADP + phosphate + 2 H(+) [RHEA:18633]
  hydrogencarbonate + NH4(+) + 2 ATP = carbamoyl phosphate + 2 ADP + phosphate + 2 H(+) [RHEA:18029]
  L-glutamine + H2O = L-glutamate + NH4(+) [RHEA:15889]

Sub-pathway: orotate from (S)-dihydroorotate (quinone route)
Step 1 of 1: dihydroorotate dehydrogenase (quinone) (EC 1.3.5.2). Genes: ALTATR162_LOCUS1601 (A0A8J2N2J1)
  (S)-dihydroorotate + a quinone = orotate + a quinol [RHEA:30187]

Sub-pathway: UMP from orotate
Step 1 of 2: orotate phosphoribosyltransferase (EC 2.4.2.10). Genes: ALTATR162_LOCUS1436 (A0A8J2MXN8)
  orotidine 5'-phosphate + diphosphate = orotate + 5-phospho-alpha-D-ribose 1-diphosphate [RHEA:10380]
Step 2 of 2: orotidine-5'-phosphate decarboxylase (EC 4.1.1.23). Genes: ALTATR162_LOCUS1281 (A0A8J2HVE9)
  orotidine 5'-phosphate + H(+) = UMP + CO2 [RHEA:11596]

Not placed at a step:
Other members. Genes: ALTATR162_LOCUS11066 (A0A8J2IAL1)
